Transport, Outer Membrane in Azohydromonas lata NBRC 102462
Subsystem of EMBL GEMs Azohydromonas lata NBRC 102462, a genome-scale metabolic model of Azohydromonas lata NBRC 102462. It holds 29 reactions and 7 genes.
The model file names no subsystems; reactions are grouped by the subsystem or pathway that their identifiers have in BiGG, VMH, KEGG or MetaCyc, so a group may be only a fragment of its pathway.

reaction | equation | compartment | EC | gene rule | PMID
1,4-alpha-D-glucan transport via diffusion (extracellular to periplasm) irreversible | 1,4-alpha-D-glucan [extracellular space] -> 1,4-alpha-D-glucan [periplasm] | several | 2.4.1.161 | WP_084267525.1 | -
3,4DHBZt2 | 3,4-Dihydroxybenzoate [extracellular space] <-> 3,4-Dihydroxybenzoate [periplasm] | several | - | - | -
3-methylbutanoic acid transport via diffusion (extracellular to periplasm) | 3-Methylbutanoic acid [extracellular space] <-> 3-Methylbutanoic acid [periplasm] | several | - | WP_084267797.1 | -
4-Hydroxybenzoate transport (extracellular) | 4-Hydroxybenzoate [extracellular space] <-> 4-Hydroxybenzoate [periplasm] | several | - | WP_084267797.1 | -
Arsenate transporter (extracellular to periplasm) | Arsenate [extracellular space] <-> Arsenate [periplasm] | several | - | WP_084267797.1 | -
Benzoate transport via diffusion (extracellular to periplasm) | Benzoate [extracellular space] <-> Benzoate [periplasm] | several | - | WP_084267797.1 | -
CHOLS LPAREN ex RPAREN | Choline sulfate [extracellular space] <-> Choline sulfate [periplasm] | several | - | WP_066342101.1 | -
Cromate transport via diffusion (extracellular to periplasm) | Chromate [extracellular space] <-> Chromate [periplasm] | several | - | WP_084267797.1 | -
Fatty acid (dodecanoate) transport via facilitated irreversible diffusion (extracellular to periplasm) | Dodecanoate (n-C12:0) [extracellular space] -> Dodecanoate (n-C12:0) [periplasm] | several | - | WP_066333254.1 | -
Ferulate transport via diffusion  extracellular to periplasm | Ferulate [extracellular space] <-> Ferulate [periplasm] | several | - | - | -
Guanine transport via diffusion (extracellular to periplasm) | Guanine [extracellular space] <-> Guanine [periplasm] | several | - | WP_084267797.1 | -
Hexadecanoate transport via facilitated irreversible diffusion (extracellular to periplasm) | Hexadecanoate (n-C16:0) [extracellular space] -> Hexadecanoate (n-C16:0) [periplasm] | several | - | WP_066333254.1 | -
Hexadecenoate transport via facilitated irreversible diffusion (extracellular to periplasm) | Hexadecenoate (n-C16:1) [extracellular space] -> Hexadecenoate (n-C16:1) [periplasm] | several | - | WP_066333254.1 | -
4-hydroxyphenylacetate transport via diffusion (extracellular to periplasm) | 4-Hydroxyphenylacetate [extracellular space] <-> 4-Hydroxyphenylacetate [periplasm] | several | - | - | -
Isobutyrate transport via diffusion (extracellular to periplasm) | Isobutyrate [extracellular space] <-> Isobutyrate [periplasm] | several | - | WP_084267797.1 | -
KDO(2)-lipid IV A transport via vector (periplasm to extracellular) | KDO(2)-lipid IV(A) [periplasm] -> KDO(2)-lipid IV(A) [extracellular space] | several | - | - | -
MaltoseMaltotriose transport via diffusion (extracellular to periplasm) irreversible | Maltose [extracellular space] -> Maltose [periplasm] | several | - | WP_084267525.1 | -
MaltotetraoseMaltotriose transport via diffusion (extracellular to periplasm) irreversible | Maltotetraose [extracellular space] -> Maltotetraose [periplasm] | several | - | WP_084267525.1 | -
Octadecanoate transport via facilitated irreversible diffusion (extracellular to periplasm) | Octadecanoate (n-C18:0) [extracellular space] -> Octadecanoate (n-C18:0) [periplasm] | several | - | WP_066333254.1 | -
Octadecenoate (n-C18:1) transport via facilitated irreversible diffusion (extracellular to periplasm) | Octadecenoate (n-C18:1) [extracellular space] -> Octadecenoate (n-C18:1) [periplasm] | several | - | WP_066333254.1 | -
Toluene  outer membrane porin transport | Toluene [extracellular space] <-> Toluene [periplasm] | several | - | WP_084267797.1 | -
Tetradecanoate transport via facilitated irreversible diffusion (extracellular to periplasm) | Tetradecanoate (n-C14:0) [extracellular space] -> Tetradecanoate (n-C14:0) [periplasm] | several | - | WP_066333254.1 | -
Tetradecenoate transport via facilitated irreversible diffusion (extracellular to periplasm) | Tetradecenoate (n-C14:1) [extracellular space] -> Tetradecenoate (n-C14:1) [periplasm] | several | - | WP_066333254.1 | -
Vanillin transport via diffusion  extracellular to periplasm | Vanillin [extracellular space] <-> Vanillin [periplasm] | several | - | - | -
Vanillate transport via diffusion  extracellular to periplasm | Vanillate [extracellular space] <-> Vanillate [periplasm] | several | - | - | -
Novobiocin transport via diffusion (extracellular to periplasm) | Novobiocin [extracellular space] <-> Novobiocin [periplasm] | several | - | none (spontaneous) | -
Novobiocin transport via TolC system | H+ [periplasm] + Novobiocin [periplasm] -> H+ [cytosol] + Novobiocin [extracellular space] | several | - | WP_066332856.1 and WP_066333879.1 and WP_084267241.1 | -
Rifampin transport via diffusion (extracellular to periplasm) | Rifampin [extracellular space] <-> Rifampin [periplasm] | several | - | none (spontaneous) | -
Rifampin transport via TolC system | H+ [periplasm] + Rifampin [periplasm] -> H+ [cytosol] + Rifampin [extracellular space] | several | - | WP_066332856.1 and WP_066333879.1 and WP_084267241.1 | -

Genes: WP_084267525.1, WP_084267797.1, WP_066342101.1, WP_066333254.1, WP_066332856.1, WP_066333879.1, WP_084267241.1